Phospholipid metabolism in Saccharomonospora amisosensis

Class: Lipid metabolism. Proteins placed by automatic annotation (unreviewed entries).

Other members. Genes: FHU38_002600 (A0A7X5UQE2), FHU38_003160 (A0A7X5URE3)
